Pathway: Vancomycin resistance - Endozoicomonas sp. SCSIO W0465
KEGG pathway enw01502
Organism: Endozoicomonas sp. SCSIO W0465 (Prokaryotes > Bacteria > other Gammaproteobacteria > Endozoicomonas)
Derived from the reference map by orthology, which does not show that the pathway is active here.
Class: Human Diseases > Drug resistance: antimicrobial

Vancomycin (VCM) is a glycopeptide antibiotic agent that inhibits the synthesis of peptidolgycan in the production of bacterial cell walls. It is active in most Gram-positive bacteria and acts by binding to the D-Ala-D-Ala C-terminus of pentapeptide, thus blocking the addition of subunits to the peptidoglycan backbone. The resistance to VCM was first described among enterococci in the late 1980s in Europe. Subsequently, vancomycin-resistant enteococci (VRE) have been observed in many countries. The genes encoding resistance are carried on plasmids that can tranfer themselves from cell to cell and on tranponsons that can jump from plamids to the chromosome. Up to now, at least six resistance operon types are characterized, namely VanA, VanB, VanC, VanD, VanE and VanG. The VanA and VanB operons are detected on plasmids or in the chromosome, whereas the rest are found in the chromosome. In addition, Streptomyces, which is non-pathogenic, non-glycopeptide-producing actinomycete, also shows high-level resistance to VCM. In Streptomyces, novel genes (vanK and vanJ) are characterized with no counterparts found in the resistance clusters of pathogenic bacteria. The expression of vancomycin resistance pathway is induced by the VanS-VanR two component system, and D-Ala-D-Lac or D-Ala-D-Ser dipsipeptides are formed in place of D-Ala-D-Ala dipeptide. Thus, VCM cannot bind to pentadepsipeptide[D-Lac] or pentadepsipeptide[D-Ser]. The D-Ala-D-Lac variation shows high levels of resistance to VCM, especially in VanA type, wheras the D-Ala-D-Ser variation shows low levels of resistance. The modified pepidoglycan can interact with cross-linking enzymes (PBPs), thus cell wall is successfully formed.

Genes
* ddpX (MJO57_20065): D-alanyl-D-alanine dipeptidase [K08641; EC 3.4.13.22]
* ddpX (MJO57_20075): D-alanyl-D-alanine dipeptidase [K08641; EC 3.4.13.22]
* MJO57_22500: D-alanine--D-alanine ligase [K01921; EC 6.3.2.4]
* MJO57_24005: D-alanine--D-alanine ligase [K01921; EC 6.3.2.4]
* alr (MJO57_28415): alanine racemase [K01775; EC 5.1.1.1]
* MJO57_22530: UDP-N-acetylmuramoyl-tripeptide--D-alanyl-D-alanine ligase [K01929; EC 6.3.2.10]
* mraY (MJO57_22525): phospho-N-acetylmuramoyl-pentapeptide-transferase [K01000; EC 2.7.8.13]
* murG (MJO57_22510): undecaprenyldiphospho-muramoylpentapeptide beta-N-acetylglucosaminyltransferase [K02563; EC 2.4.1.227]
